Organism: Rattus norvegicus (translated from human by orthology)

Regulation collected from pathway and interaction resources:
1. Myc (Myc proto-oncogene protein) inhibits [this gene product] [SPIKE; PMID 17093053]
2. Foxp3 regulates transcription of [this gene product] [HTRIdb; PMID 20554955]
3. Binding partners, no direction known: Cftr [HINT, SPIKE; PMID 17110338, 26618866, 17145710]

Target: Sec61a2
Identifier: A0A8I6AEC5